Organism: Haloactinospora alba. Proteins placed by automatic annotation (unreviewed entries).

Sub-pathway: L-cysteine from L-homocysteine and L-serine
Step 1 of 2: cystathionine beta-synthase (EC 4.2.1.22). Genes: FHX37_2893 (A0A543NM38)
  L-homocysteine + L-serine = L,L-cystathionine + H2O [RHEA:10112]

Pathway: L-cysteine biosynthesis (amino-acid biosynthesis) in Haloactinospora alba.
